A pathway in Mus musculus.

Steps of the pathway:
- Nf2 {P at Ser518} leads to Stk3:Sav1:Mst1 {P at Thr183} complex
- Stk3:Sav1:Mst1 {P at Thr183} complex leads to Cxcl10:Lats1 {P at Thr1079}:Lats2 {P at Thr1041} complex
- Stk3:Sav1:Mst1 {P at Thr183} complex leads to Stk38l:Ndrg1 {P} complex
- Cxcl10:Lats1 {P at Thr1079}:Lats2 {P at Thr1041} complex leads to Yap1 {P at Tyr407, P at Ser127, P at Thr83}:Wwtr1 {P at Tyr407} complex
- Yap1 {P at Tyr407, P at Ser127, P at Thr83}:Wwtr1 {P at Tyr407} complex leads to Degradation
- Yap1 {P at Tyr407, P at Ser127, P at Thr83}:Wwtr1 {P at Tyr407} complex leads to Tead1:Tead2:Tead3:Tead4:Yap1:Wwtr1 complex
- Yap1 {P at Tyr407, P at Ser127, P at Thr83}:Wwtr1 {P at Tyr407} complex leads to 14-3-3:Yap1 {P at Ser127, P at Tyr407, P at Thr83}:Wwtr1 {P at Tyr407} complex
- Rassf1 leads to Stk3:Sav1:Mst1 {P at Thr183} complex
- (Mink1, Tnik, Map4k1, Map4k2, Map4k4, Map4k3) leads to Cxcl10:Lats1 {P at Thr1079}:Lats2 {P at Thr1041} complex
- (Mink1, Tnik, Map4k1, Map4k2, Map4k4, Map4k3) leads to Stk38l:Ndrg1 {P} complex

Gene products (22): Cxcl10, Stk3, Stk38l, Sav1, Lats1, Yap1, Mink1, Tnik, Nf2, Lats2, Ndrg1, Rassf1, Wwtr1, Mst1, Map4k1, Map4k2, Map4k4, Map4k3, Tead1, Tead2, Tead3, Tead4

Pathway name: Hippo-YAP signaling
Mus musculus pathway, WikiPathways WP4537
This pathway was inferred from Homo sapiens pathway WP4537.gpml (WP4537_r142014) with a 96.0% conversion rate.
Classified as: Hippo signaling pathway

When the Hippo-YAP pathway is in the "ON" state, YAP and TAZ are phosphorylated and held in cytoplasm.  When the pathway is in the "OFF" state, unphosphorylated YAP and TAZ accumulate in the nucleus with TEAD.
This pathway was created based on figure 1 from Zhou et al.
Phosphorylatin sites were added based on information from PhosphoSitePlus, www.phosphosite.org.

Diagram labels: Nucleus; Hippo-YAP pathway "ON"; Hippo-YAP pathway "OFF"
References:
- Zhou W et al. (2018) How Hippo Signaling Pathway Modulates Cardiovascular Development and Diseases. J Immunol Res. PMID 29577047